# Cell cycle organisation > organelle division > plastid division > FtsZ ring placement > assembly factor (MinD)

Organism: Durio zibethinus
Source: MapMan bin assignment (PLAZA 5.0)

Genes assigned to this bin (2):
- Duzib084G0036
- Duzib205G0732

Identifier: 13.6.1.2.1
Parent bin: Cell cycle organisation > organelle division > plastid division > FtsZ ring placement
